A KEGG organism pathway
Organism: Staphylococcus ratti (Prokaryotes > Bacteria > Bacilli > Staphylococcus)
Derived from the reference map by orthology, which does not show that the pathway is active here.

## Reactions
* UDP-N-acetyl-alpha-D-glucosamine => UDP-N-acetyl-3-(1-carboxyvinyl)-D-glucosamine. Phosphoenolpyruvate + UDP-N-acetyl-alpha-D-glucosamine <=> UDP-N-acetyl-3-(1-carboxyvinyl)-D-glucosamine + Orthophosphate (R00660, EC 2.5.1.7). Catalysed by UDP-N-acetylglucosamine 1-carboxyvinyltransferase: LN051_03165, murA (LN051_03285).
* UDP-N-acetyl-3-(1-carboxyvinyl)-D-glucosamine => UDP-N-acetylmuramate. UDP-N-acetylmuramate + NAD+ <=> UDP-N-acetyl-3-(1-carboxyvinyl)-D-glucosamine + NADH + H+ (R03191, EC 1.3.1.98). Catalysed by UDP-N-acetylmuramate dehydrogenase: LN051_09340.
* UDP-N-acetylmuramate => UDP-N-acetylmuramoyl-L-alanine. ATP + UDP-N-acetylmuramate + L-Alanine <=> ADP + Orthophosphate + UDP-N-acetylmuramoyl-L-alanine (R03193, EC 6.3.2.8). Catalysed by UDP-N-acetylmuramate--alanine ligase: murC (LN051_04810).
* UDP-N-acetylmuramoyl-L-alanine => UDP-N-acetylmuramoyl-L-alanyl-D-glutamate. ATP + UDP-N-acetylmuramoyl-L-alanine + D-Glutamate <=> ADP + Orthophosphate + UDP-N-acetylmuramoyl-L-alanyl-D-glutamate (R02783, EC 6.3.2.9). Catalysed by UDP-N-acetylmuramoylalanine--D-glutamate ligase: murD (LN051_07380).
* UDP-N-acetylmuramoyl-L-alanyl-D-glutamate => UDP-N-acetylmuramoyl-L-alanyl-gamma-D-glutamyl-L-lysine. ATP + UDP-N-acetylmuramoyl-L-alanyl-D-glutamate + L-Lysine <=> ADP + Orthophosphate + UDP-N-acetylmuramoyl-L-alanyl-gamma-D-glutamyl-L-lysine (R02786, EC 6.3.2.7). Catalysed by UDP-N-acetylmuramoyl-L-alanyl-D-glutamate-L-lysine ligase: LN051_08190.
* UDP-N-acetylmuramoyl-L-alanyl-gamma-D-glutamyl-L-lysine + D-Alanyl-D-alanine => UDPMurNAc(oyl-L-Ala-D-gamma-Glu-L-Lys-D-Ala-D-Ala). ATP + UDP-N-acetylmuramoyl-L-alanyl-gamma-D-glutamyl-L-lysine + D-Alanyl-D-alanine <=> ADP + Orthophosphate + UDPMurNAc(oyl-L-Ala-D-gamma-Glu-L-Lys-D-Ala-D-Ala) (R04573, EC 6.3.2.10). Catalysed by UDP-N-acetylmuramoyl-tripeptide--D-alanyl-D-alanine ligase: LN051_03390.
* UDPMurNAc(oyl-L-Ala-D-gamma-Glu-L-Lys-D-Ala-D-Ala) + di-trans,poly-cis-Undecaprenyl phosphate => MurAc(oyl-L-Ala-D-gamma-Glu-L-Lys-D-Ala-D-Ala)-diphospho-undecaprenol. UDPMurNAc(oyl-L-Ala-D-gamma-Glu-L-Lys-D-Ala-D-Ala) + di-trans,poly-cis-Undecaprenyl phosphate <=> UMP + MurAc(oyl-L-Ala-D-gamma-Glu-L-Lys-D-Ala-D-Ala)-diphospho-undecaprenol (R05629, EC 2.7.8.13). Catalysed by phospho-N-acetylmuramoyl-pentapeptide-transferase: mraY (LN051_07385).
* MurAc(oyl-L-Ala-D-gamma-Glu-L-Lys-D-Ala-D-Ala)-diphospho-undecaprenol => Undecaprenyl-diphospho-N-acetylmuramoyl-(N-acetylglucosamine)-L-alanyl-gamma-D-glutamyl-L-lysyl-D-alanyl-D-alanine. MurAc(oyl-L-Ala-D-gamma-Glu-L-Lys-D-Ala-D-Ala)-diphospho-undecaprenol + UDP-N-acetyl-alpha-D-glucosamine <=> Undecaprenyl-diphospho-N-acetylmuramoyl-(N-acetylglucosamine)-L-alanyl-gamma-D-glutamyl-L-lysyl-D-alanyl-D-alanine + UDP (R05662, EC 2.4.1.227). Catalysed by UDP-N-acetylglucosamine--N-acetylmuramyl-(pentapeptide) pyrophosphoryl-undecaprenol N-acetylglucosamine transferase: LN051_06260.
* Undecaprenyl-diphospho-N-acetylmuramoyl-(N-acetylglucosamine)-L-alanyl-gamma-D-glutamyl-L-lysyl-D-alanyl-D-alanine => Undecaprenyl-diphospho-N-acetylmuramoyl-(N-acetylglucosamine)-L-alanyl-D-isoglutaminyl-L-lysyl-D-alanyl-D-alanine. ATP + Undecaprenyl-diphospho-N-acetylmuramoyl-(N-acetylglucosamine)-L-alanyl-gamma-D-glutamyl-L-lysyl-D-alanyl-D-alanine + Ammonia <=> ADP + Orthophosphate + Undecaprenyl-diphospho-N-acetylmuramoyl-(N-acetylglucosamine)-L-alanyl-D-isoglutaminyl-L-lysyl-D-alanyl-D-alanine (R05030, EC 6.3.5.13). Catalysed by lipid II isoglutaminyl synthase (glutamine-hydrolysing): LN051_03880; lipid II isoglutaminyl synthase (glutamine-hydrolysing): LN051_03875.
* Undecaprenyl-diphospho-N-acetylmuramoyl-(N-acetylglucosamine)-L-alanyl-D-isoglutaminyl-L-lysyl-D-alanyl-D-alanine => Undecaprenyl-diphospho-N-acetylmuramoyl-(N-acetylglucosamine)-L-alanyl-D-isoglutaminyl-L-lysyl-(glycyl)-D-alanyl-D-alanine. Glycyl-tRNA(Gly) + Undecaprenyl-diphospho-N-acetylmuramoyl-(N-acetylglucosamine)-L-alanyl-D-isoglutaminyl-L-lysyl-D-alanyl-D-alanine <=> tRNA(Gly) + Undecaprenyl-diphospho-N-acetylmuramoyl-(N-acetylglucosamine)-L-alanyl-D-isoglutaminyl-L-lysyl-(glycyl)-D-alanyl-D-alanine (R08776, EC 2.3.2.16). Catalysed by peptidoglycan pentaglycine glycine transferase (the first glycine): LN051_02565.
* Undecaprenyl-diphospho-N-acetylmuramoyl-(N-acetylglucosamine)-L-alanyl-D-isoglutaminyl-L-lysyl-(glycyl)-D-alanyl-D-alanine => Undecaprenyl-diphospho-N-acetylmuramoyl-(N-acetylglucosamine)-L-alanyl-D-isoglutaminyl-L-lysyl-(glycyl)3-D-alanyl-D-alanine. 2 Glycyl-tRNA(Gly) + Undecaprenyl-diphospho-N-acetylmuramoyl-(N-acetylglucosamine)-L-alanyl-D-isoglutaminyl-L-lysyl-(glycyl)-D-alanyl-D-alanine <=> 2 tRNA(Gly) + Undecaprenyl-diphospho-N-acetylmuramoyl-(N-acetylglucosamine)-L-alanyl-D-isoglutaminyl-L-lysyl-(glycyl)3-D-alanyl-D-alanine (R08777, EC 2.3.2.17). Catalysed by peptidoglycan pentaglycine glycine transferase (the second and third glycine): LN051_06405.
* Undecaprenyl-diphospho-N-acetylmuramoyl-(N-acetylglucosamine)-L-alanyl-D-isoglutaminyl-L-lysyl-(glycyl)3-D-alanyl-D-alanine => Undecaprenyl-diphospho-N-acetylmuramoyl-(N-acetylglucosamine)-L-alanyl-D-isoglutaminyl-L-lysyl-(glycyl)5-D-alanyl-D-alanine. 2 Glycyl-tRNA(Gly) + Undecaprenyl-diphospho-N-acetylmuramoyl-(N-acetylglucosamine)-L-alanyl-D-isoglutaminyl-L-lysyl-(glycyl)3-D-alanyl-D-alanine <=> 2 tRNA(Gly) + Undecaprenyl-diphospho-N-acetylmuramoyl-(N-acetylglucosamine)-L-alanyl-D-isoglutaminyl-L-lysyl-(glycyl)5-D-alanyl-D-alanine (R08778, EC 2.3.2.18). Catalysed by peptidoglycan pentaglycine glycine transferase (the fourth and fifth glycine): LN051_06400.
* UDP-N-acetylmuramoyl-L-alanyl-gamma-D-glutamyl-meso-2,6-diaminopimelate + D-Alanyl-D-alanine => UDP-N-acetylmuramoyl-L-alanyl-D-glutamyl-6-carboxy-L-lysyl-D-alanyl-D-alanine. ATP + UDP-N-acetylmuramoyl-L-alanyl-gamma-D-glutamyl-meso-2,6-diaminopimelate + D-Alanyl-D-alanine <=> ADP + Orthophosphate + UDP-N-acetylmuramoyl-L-alanyl-D-glutamyl-6-carboxy-L-lysyl-D-alanyl-D-alanine (R04617, EC 6.3.2.10). Catalysed by UDP-N-acetylmuramoyl-tripeptide--D-alanyl-D-alanine ligase: LN051_03390.
* UDP-N-acetylmuramoyl-L-alanyl-D-glutamyl-6-carboxy-L-lysyl-D-alanyl-D-alanine + di-trans,poly-cis-Undecaprenyl phosphate => Undecaprenyl-diphospho-N-acetylmuramoyl-L-alanyl-D-glutamyl-meso-2,6-diaminopimeloyl-D-alanyl-D-alanine. UDP-N-acetylmuramoyl-L-alanyl-D-glutamyl-6-carboxy-L-lysyl-D-alanyl-D-alanine + di-trans,poly-cis-Undecaprenyl phosphate <=> UMP + Undecaprenyl-diphospho-N-acetylmuramoyl-L-alanyl-D-glutamyl-meso-2,6-diaminopimeloyl-D-alanyl-D-alanine (R05630, EC 2.7.8.13). Catalysed by phospho-N-acetylmuramoyl-pentapeptide-transferase: mraY.
* Undecaprenyl-diphospho-N-acetylmuramoyl-L-alanyl-D-glutamyl-meso-2,6-diaminopimeloyl-D-alanyl-D-alanine => Undecaprenyl-diphospho-N-acetylmuramoyl-(N-acetylglucosamine)-L-alanyl-D-glutamyl-meso-2,6-diaminopimeloyl-D-alanyl-D-alanine. Undecaprenyl-diphospho-N-acetylmuramoyl-L-alanyl-D-glutamyl-meso-2,6-diaminopimeloyl-D-alanyl-D-alanine + UDP-N-acetyl-alpha-D-glucosamine <=> Undecaprenyl-diphospho-N-acetylmuramoyl-(N-acetylglucosamine)-L-alanyl-D-glutamyl-meso-2,6-diaminopimeloyl-D-alanyl-D-alanine + UDP (R05032, EC 2.4.1.227). Catalysed by UDP-N-acetylglucosamine--N-acetylmuramyl-(pentapeptide) pyrophosphoryl-undecaprenol N-acetylglucosamine transferase: LN051_06260.
* UDP-N-acetyl-3-(1-carboxyvinyl)-D-glucosamine => UDP-N-acetylmuramate. UDP-N-acetylmuramate + NADP+ <=> UDP-N-acetyl-3-(1-carboxyvinyl)-D-glucosamine + NADPH + H+ (R03192, EC 1.3.1.98). Catalysed by UDP-N-acetylmuramate dehydrogenase: LN051_09340.
* D-Alanine <=> D-Alanyl-D-alanine. ATP + 2 D-Alanine <=> ADP + Orthophosphate + D-Alanyl-D-alanine (R01150, EC 6.3.2.4). Catalysed by D-alanine-D-alanine ligase: LN051_03385.
* di-trans,poly-cis-Undecaprenol => di-trans,poly-cis-Undecaprenyl phosphate. ATP + di-trans,poly-cis-Undecaprenol <=> ADP + di-trans,poly-cis-Undecaprenyl phosphate (R05626, EC 2.7.1.66). Catalysed by undecaprenol kinase: LN051_05575.
* trans,trans-Farnesyl diphosphate => di-trans,poly-cis-Undecaprenyl diphosphate. trans,trans-Farnesyl diphosphate + 8 Isopentenyl diphosphate <=> di-trans,poly-cis-Undecaprenyl diphosphate + 8 Diphosphate (R06447, EC 2.5.1.31). Catalysed by undecaprenyl diphosphate synthase: LN051_06965.
* di-trans,poly-cis-Undecaprenyl diphosphate => di-trans,poly-cis-Undecaprenyl phosphate. di-trans,poly-cis-Undecaprenyl diphosphate + H2O <=> di-trans,poly-cis-Undecaprenyl phosphate + Orthophosphate (R05627, EC 3.6.1.27). Catalysed by undecaprenyl-diphosphatase: LN051_09565.

## Other genes on the map
* LN051_06140: penicillin-binding protein [K05366; EC 2.4.99.28, 3.4.16.4]
* LN051_07630: FtsW/RodA/SpoVE family cell cycle protein [K03588; EC 2.4.99.28]
* LN051_03380: rod shape-determining protein RodA [K05837; EC 2.4.99.28]
* pbp4 (LN051_09760): penicillin-binding protein PBP4 [K07258; EC 3.4.16.4]
* LN051_04855: penicillin-binding protein [K12551; EC 2.4.99.28]
* sgtB (LN051_03970): monofunctional peptidoglycan glycosyltransferase SgtB [K04478; EC 2.4.99.28]
* LN051_07390: penicillin-binding protein [K12552; EC 3.4.-.-]
* LN051_05675: penicillin-binding protein 2 [K12553; EC 3.4.-.-]

This pathway is Peptidoglycan biosynthesis - Staphylococcus ratti.
KEGG pathway srai00550
Class: Metabolism > Glycan biosynthesis and metabolism

Peptidoglycan is a macromolecule made of long aminosugar strands cross-linked by short peptides. It forms the cell wall in bacteria surrounding the cytoplasmic membrane. The glycan strands are typically comprised of repeating N-acetylglucosamine (GlcNAc) and N-acetylmuramic acid (MurNAc) disaccharides. Each MurNAc is linked to a peptide of three to five amino acid residues. Disaccharide subunits are first assembled on the cytoplasmic side of the bacterial membrane on a polyisoprenoid anchor (lipid I and II). Polymerization of disaccharide subunits by transglycosylases and cross-linking of glycan strands by transpeptidases occur on the other side of the membrane. Bacterial cell wall biosynthesis inhibitors form a major class of antibiotics.
